A0A317YEA6
Organism: Zea mays

Receptors in cell-cell communication lists:
- A0A1D6LUK6: listed by PlantPhoneDB; from orthologs
- C0P7W0: listed by PlantPhoneDB; from orthologs
- LOC100279811: listed by PlantPhoneDB; from orthologs
- LOC103652578: listed by PlantPhoneDB; from orthologs